Glyoxylate and dicarboxylate metabolism in Micromonospora sp. (strain L5)
Subsystem of Path2Models BMID000000140699, a genome-scale metabolic model of Micromonospora sp. (strain L5). It holds 34 reactions and 68 genes.
The model assigns no subsystems; reactions are grouped by the KEGG pathway of their KEGG reaction, so a group may be only a fragment of its pathway. Arrows are two-way because the pipeline did not curate directions.

reaction | equation | compartment | EC | gene rule | PMID
MNXR30609_i: isocitrate hydro-lyase (cis-aconitate-forming) | H2O + cis-aconitate(3-) <-> isocitrate(3-) | intracellular | 4.2.1.3 | ML5_4033 | -
MNXR443_i: citrate hydro-lyase (cis-aconitate-forming) | H2O + cis-aconitate(3-) <-> citrate | intracellular | 4.2.1.3, 4.2.1.4 | ML5_4033 or MetaCyc_GHVN_4089_MONOMER | -
MNXR1298_i: acetyl-CoA:oxaloacetate C-acetyltransferase (thioester-hydrolysing) | H2O + acetyl-CoA(4-) + oxaloacetate <-> H(+) + CoA + citrate | intracellular | 2.3.3.1, 2.3.3.3, 4.1.3.7 | ML5_0706 or ML5_5549 or ML5_0925 or ML5_4646 or MetaCyc_GHVN_719_MONOMER or MetaCyc_GHVN_5608_MONOMER | -
MNXR341_i: Acetyl-CoA:acetyl-CoA C-acetyltransferase | CoA + acetoacetyl-CoA(4-) <-> 2 acetyl-CoA(4-) | intracellular | 2.3.1.16, 2.3.1.9 | ML5_0190 or ML5_1158 or ML5_2246 or ML5_3212 or ML5_4640 | -
MNXR3388_i: acetyl-CoA:glyoxylate C-acetyltransferase (thioester-hydrolysing, carboxymethyl-forming) | H2O + acetyl-CoA(4-) + glyoxylate <-> H(+) + CoA + (S)-malate | intracellular | 2.3.3.9, 4.1.3.2 | - | -
MNXR3464_i: (S)-malate:NAD+ oxidoreductase | H(+) + NADH(2-) + oxaloacetate <-> NAD(+) + (S)-malate | intracellular | 1.1.1.299, 1.1.1.37, 1.1.1.38 | ML5_0476 | -
MNXR2200_i: Formate:NAD+ oxidoreductase | formate + NAD(+) <-> NADH(2-) + CO(2) | intracellular | 1.2.1.2 | ML5_5155 or ML5_5156 or MetaCyc_GHVN_5214_MONOMER | -
MNXR3998_i: Oxalate carboxy-lyase | H(+) + oxalate(2-) <-> CO(2) + formate | intracellular | 4.1.1.2 | ML5_3120 or MetaCyc_GHVN_3163_MONOMER | -
MNXR9230_i: ethylmalonyl-CoA:NADP+ oxidoreductase (decarboxylating) | CO(2) + crotonoyl-CoA(4-) + NADPH <-> (2S)-ethylmalonyl-CoA + NADP(+) | intracellular | 1.3.1.85 | ML5_3210 | -
MNXR61288_i: (2S)-ethylmalonyl-CoA epimerase | (2S)-ethylmalonyl-CoA <-> (S)-ethylmalonyl-CoA | intracellular | 5.1.99.1 | ML5_3211 | -
MNXR37835_i: (2R)-ethylmalonyl-CoA CoA-carbonylmutase | (S)-ethylmalonyl-CoA <-> methylsuccinyl-CoA | intracellular | - | ML5_3195 | -
MNXR2760_i: glycolate:NADP+ oxidoreductase | H(+) + NADPH + glyoxylate <-> glycolate + NADP(+) | intracellular | 1.1.1.26, 1.1.1.79 | ML5_0302 or ML5_2751 | -
MNXR2764_i: Glycolate:oxygen 2-oxidoreductase | hydrogen peroxide + glyoxylate <-> glycolate + dioxygen | intracellular | 1.1.3.-, 1.1.3.15 | ML5_0302 or ML5_2751 | -
MNXR4193_i: 2-Phosphoglycolate phosphohydrolase | H2O + 2-phosphonatoglycolate(3-) <-> glycolate + phosphate | intracellular | 3.1.3.18 | ML5_0689 or ML5_4916 | -
MNXR2759_i: Glycolate:NAD+ oxidoreductase | H(+) + NADH(2-) + glyoxylate <-> glycolate + NAD(+) | intracellular | 1.1.1.26, 1.1.1.29, 1.1.1.79 | ML5_0302 or ML5_2751 | -
MNXR56637_i: glycolate:acceptor 2-oxidoreductase | AH2 + glyoxylate <-> glycolate + an oxidized electron acceptor | intracellular | 1.1.99.14 | ML5_0302 or ML5_2751 | -
MNXR2758_i: glycine synthase | glycine + (6S)-5,6,7,8-tetrahydrofolate + NAD(+) <-> NADH(2-) + CO(2) + NH4(+) + (6R)-5,10-methylenetetrahydrofolate | intracellular | 1.4.4.2, 1.8.1.4, 2.1.2.10 | ML5_4367 or ML5_5175 or ML5_3704 or ML5_4366 or MetaCyc_GHVN_4423_MONOMER | -
MNXR59452_i: Formate:ferricytochrome-b1 oxidoreductase | H(+) + CO(2) + ferrocytochrome b1 <-> formate + ferricytochrome b1 | intracellular | 1.2.2.1 | MetaCyc_GHVN_5214_MONOMER | -
MNXR2273_i: Formamide amidohydrolase | formamide + H2O <-> NH4(+) + formate | intracellular | 3.5.1.49 | ML5_2040 or MetaCyc_GHVN_4419_MONOMER or MetaCyc_GHVN_6043_MONOMER or MetaCyc_GHVN_2073_MONOMER | -
MNXR7341_i: N-Formyl-L-methionine amidohydrolase | H2O + N-formyl-L-methioninate <-> formate + L-methionine zwitterion | intracellular | 3.5.1.31 | MetaCyc_GHVN_2689_MONOMER | -
MNXR2317_i: 10-Formyltetrahydrofolate amidohydrolase | H2O + 10-formyltetrahydrofolate(2-) <-> H(+) + formate + (6S)-5,6,7,8-tetrahydrofolate | intracellular | 3.5.1.10 | - | -
MNXR2619_i: 5,10-Methylenetetrahydrofolate:glycine hydroxymethyltransferase | (6R)-5,10-methylenetetrahydrofolate + H2O + glycine <-> L-serine + (6S)-5,6,7,8-tetrahydrofolate | intracellular | 2.1.2.1 | ML5_3170 or ML5_4368 or ML5_4926 or ML5_3704 or ML5_4366 or MetaCyc_GHVN_558_MONOMER or MetaCyc_GHVN_3215_MONOMER or MetaCyc_GHVN_4425_MONOMER or MetaCyc_GHVN_4983_MONOMER | -
MNXR5465_i: L-Serine:glyoxylate aminotransferase | L-serine + glyoxylate <-> glycine + 3-hydroxypyruvate | intracellular | 2.6.1.45 | ML5_3170 or ML5_4368 or ML5_4926 | -
MNXR33777_i: Glycine:2-oxoglutarate aminotransferase | 2-oxoglutarate + glycine <-> glyoxylate + L-glutamate | intracellular | 2.6.1.4, 2.6.1.44 | ML5_2110 or ML5_2125 | -
MNXR32767_i: L-Glutamate:ammonia ligase (ADP-forming) | H(+) + L-glutamine zwitterion + ADP + phosphate <-> NH4(+) + ATP + L-glutamate | intracellular | 6.3.1.2 | ML5_1710 or ML5_3666 or ML5_3680 or ML5_5701 or MetaCyc_GHVN_3721_MONOMER or MetaCyc_GHVN_3735_MONOMER or MetaCyc_GHVN_5760_MONOMER | -
MNXR35431_i: L-glutamate:ferredoxin oxidoreductase (transaminating) | 2 H(+) + 2 reduced ferredoxin + 2-oxoglutarate + L-glutamine zwitterion <-> 2 oxidized ferredoxin + 2 L-glutamate | intracellular | 1.4.7.1 | MetaCyc_GHVN_882_MONOMER or MetaCyc_GHVN_4805_MONOMER or MetaCyc_GHVN_3941_MONOMER | -
MNXR1487_i: 4-hydroxy-2-oxoglutarate glyoxylate-lyase (pyruvate-forming) | pyruvate + glyoxylate <-> 4-hydroxy-2-oxoglutarate(2-) | intracellular | 4.1.1.3, 4.1.2.14, 4.1.3.16 | ML5_4857 | -
MNXR1045_i: hydrogen-peroxide:hydrogen-peroxide oxidoreductase | 2 H2O + dioxygen <-> 2 hydrogen peroxide | intracellular | 1.11.1.21, 1.11.1.6 | ML5_2151 or MetaCyc_GHVN_4756_MONOMER or MetaCyc_GHVN_2184_MONOMER | -
MNXR13127_i: D-Ribulose 1,5-bisphosphate oxygenase | 2 H(+) + 3-phospho-D-glycerate + 2-phosphonatoglycolate(3-) <-> D-ribulose 1,5-bisphosphate(4-) + dioxygen | intracellular | 4.1.1.-, 4.1.1.39 | ML5_1145 or ML5_5078 | -
MNXR2756_i: ATP:(R)-glycerate 3-phosphotransferase | H(+) + 3-phospho-D-glycerate + ADP <-> D-glycerate + ATP | intracellular | 2.7.1.31 | ML5_3725 or MetaCyc_GHVN_3780_MONOMER | -
MNXR3604_i: (R)-Methylmalonyl-CoA CoA-carbonylmutase | succinyl-CoA(5-) <-> (R)-methylmalonyl-CoA(5-) | intracellular | 5.4.99.2 | ML5_0492 or ML5_1053 or ML5_3238 | -
MNXR3601_i: Methylmalonyl-CoA epimerase | (R)-methylmalonyl-CoA(5-) <-> (S)-methylmalonyl-CoA(5-) | intracellular | 5.1.99.1 | ML5_3211 | -
MNXR4384_i: Propanoyl-CoA:carbon-dioxide ligase (ADP-forming) | H(+) + (S)-methylmalonyl-CoA(5-) + ADP + phosphate <-> ATP + bicarbonate + propionyl-CoA(4-) | intracellular | 6.4.1.3 | ML5_1092 or ML5_2583 | -
MNXR154_i: (3R)-3-Hydroxybutanoyl-CoA hydro-lyase | H2O + crotonoyl-CoA(4-) <-> (R)-3-hydroxybutanoyl-CoA(4-) | intracellular | 1.1.1.36, 4.2.1.55 | - | -